Organism: Fusarium odoratissimum. Proteins placed by automatic annotation (unreviewed entries).

Member: gluconokinase (EC 2.7.1.12). Genes: FOC4_g10015178 (N1R7T9), FOC4_g10015176 (N1RA88), FOC4_g10003197 (N1RS45)
  D-gluconate + ATP = 6-phospho-D-gluconate + ADP + H(+) [RHEA:19433]

Pathway: D-gluconate degradation (carbohydrate acid metabolism) in Fusarium odoratissimum.
